Organism: Vaccinium macrocarpon
Source: MapMan bin assignment (PLAZA 5.0)

Subgroup 1 (2):
vmacro14600, vmacro15875

Subgroup 2 (3):
vmacro12262 vmacro03808 vmacro12261

Subgroup 3 (1):
vmacro11024

MapMan bin: Cellular respiration > oxidative phosphorylation > alternative NAD(P)H dehydrogenase activities > type-II NAD(P)H dehydrogenase activities
Identifier: 2.4.2.1
Parent bin: Cellular respiration > oxidative phosphorylation > alternative NAD(P)H dehydrogenase activities
Child terms with annotated genes: Cellular respiration > oxidative phosphorylation > alternative NAD(P)H dehydrogenase activities > type-II NAD(P)H dehydrogenase activities > NAD(P)H dehydrogenase (NDA) (2); Cellular respiration > oxidative phosphorylation > alternative NAD(P)H dehydrogenase activities > type-II NAD(P)H dehydrogenase activities > NAD(P)H dehydrogenase (NDB) (3); Cellular respiration > oxidative phosphorylation > alternative NAD(P)H dehydrogenase activities > type-II NAD(P)H dehydrogenase activities > NAD(P)H dehydrogenase (NDC) (1)
